Carbohydrate-active enzymes of one genome, by CAZy family (locus or protein name [GenBank protein]).
Glycoside Hydrolases (GH) in 42 proteins; GlycosylTransferases (GT) in 30 proteins; Carbohydrate Esterases (CE) in 7 proteins; Carbohydrate-Binding Modules (CBM) in 7 proteins

GH1 (1): BW733_00595 [AQP49556.1]
GH2 (2): BW733_03085 (fragment) [AQP49973.1]; BW733_08060 [AQP50790.1]
GH3 (5): BW733_10440 [AQP51187.1]; BW733_04415 [AQP50190.1]; BW733_08945 [AQP50936.1]; BW733_02915 [AQP49941.1]; BW733_04550 [AQP52461.1]
GH4 (1): BW733_13230 [AQP51639.1]
GH10 (1): BW733_15495 [AQP52016.1]
GH13 (6): BW733_15960 [AQP52682.1]; BW733_05145 [AQP52475.1]; BW733_05585 [AQP50377.1]; BW733_15980 [AQP52096.1]; BW733_06430 [AQP50522.1]; BW733_01685 [AQP49731.1]
GH13+CBM48+GH13 (1): BW733_11280 [AQP51326.1]
GH20 (2): BW733_08065 [AQP52531.1]; BW733_02860 (fragment) [AQP49932.1]
GH29 (1): BW733_08025 [AQP50784.1]
GH32 (1): BW733_16705 [AQP52216.1]
GH33 (1): BW733_14130 (fragment) [AQP51794.1]
GH36 (1): BW733_00420 [AQP49528.1]
GH38 (1): BW733_06040 [AQP52493.1]
GH65 (1): BW733_14120 [AQP51792.1]
GH73 (1): BW733_03415 [AQP50025.1]
GH77 (1): BW733_13615 [AQP51709.1]
GH94 (1): BW733_02885 [AQP49935.1]
GH95 (1): BW733_08055 [AQP50789.1]
GH110 (1): BW733_08050 [AQP50788.1]
GH112 (1): BW733_15430 [AQP52006.1]
GH114 (1): BW733_16815 [AQP52699.1]
GH127 (1): BW733_09825 (fragment) [AQP51081.1]
GH170 (1): BW733_01610 [AQP49721.1]
GH184 (3): BW733_01080 [AQP52401.1]; BW733_12695 [AQP51543.1]; BW733_17715 [AQP52733.1]
GH193 (1): BW733_02910 [AQP49940.1]
GHnc (1): BW733_05210 [AQP50319.1]
GT1 (1): BW733_13725 [AQP51728.1]
GT2 (3): BW733_13515 [AQP52632.1]; BW733_13550 [AQP51696.1]; BW733_16910 [AQP52250.1]
GT4 (12): BW733_07715 [AQP50730.1]; BW733_12770 [AQP52615.1]; BW733_02785 [AQP49918.1]; BW733_17490 [AQP52348.1]; BW733_06275 [AQP50495.1]; BW733_17160 [AQP52293.1]; BW733_06185 [AQP50480.1]; BW733_09840 [AQP51082.1]; BW733_06255 [AQP50491.1]; BW733_06200 [AQP50482.1]; BW733_12895 [AQP51578.1]; BW733_06220 [AQP50486.1]
GT4+GT4 (1): BW733_06115 [AQP50467.1]
GT20 (1): BW733_00365 [AQP49518.1]
GT28 (1): BW733_02105 [AQP49799.1]
GT35 (1): BW733_05580 [AQP50376.1]
GT39 (1): BW733_11680 [AQP52595.1]
GT51 (2): BW733_04990 [AQP50286.1]; BW733_07085 [AQP50633.1]
GT87 (2): BW733_07050 [AQP50626.1]; BW733_12530 (fragment) [AQP51513.1]
GT119 (2): BW733_02110 [AQP52425.1]; BW733_09960 [AQP51102.1]
GTnc (3): BW733_06230 [AQP50488.1]; BW733_06290 [AQP50498.1]; BW733_06205 [AQP50483.1]
CE4 (2): BW733_11080 [AQP51294.1]; BW733_12175 [AQP52606.1]
CE7 (1): BW733_10115 [AQP51129.1]
CE9 (1): BW733_11355 [AQP51339.1]
CE14 (3): BW733_12115 [AQP51449.1]; BW733_09585 [AQP51040.1]; BW733_17205 [AQP52301.1]
CBM5+CBM5 (1): BW733_16820 [AQP52235.1]
CBM32 (1): BW733_16855 [AQP52241.1]
CBM48+GH13 (3): BW733_15970 [AQP52094.1]; BW733_09615 [AQP51046.1]; BW733_15985 [AQP52097.1]
CBM50+CBM50 (1): BW733_09180 [AQP50973.1]

Together, these records describe Tessaracoccus flavescens SST-39T.